DNA replication in Parahaliea maris

Class: Genetic information processing. Proteins placed by automatic annotation (unreviewed entries).

Member: ribonucleoside-diphosphate reductase (EC 1.17.4.1). Genes: FV139_19295 (A0A5C8ZN03)
  a 2'-deoxyribonucleoside 5'-diphosphate + [thioredoxin]-disulfide + H2O = a ribonucleoside 5'-diphosphate + [thioredoxin]-dithiol [RHEA:23252]
Other members. Genes: FV139_19300 (A0A5C8ZPZ6)
